Dioxin degradation - Streptomyces parvulus
KEGG pathway spav00621
Organism: Streptomyces parvulus (Prokaryotes > Bacteria > Actinomycetota > Streptomyces)
Genes are placed on KEGG's reference pathway by orthology. The organism may not use every step.
Class: Metabolism > Xenobiotics biodegradation and metabolism

## Reactions
4-Hydroxy-2-oxopentanoate => Pyruvate + Acetaldehyde. Acetaldehyde + Pyruvate <=> 4-Hydroxy-2-oxopentanoate (R00750, EC 4.1.3.39). Catalysed by 4-hydroxy 2-oxovalerate aldolase: Spa2297_32960.
Acetaldehyde => Acetyl-CoA. Acetaldehyde + CoA + NAD+ <=> Acetyl-CoA + NADH + H+ (R00228, EC 1.2.1.10). Catalysed by acetaldehyde/propanal dehydrogenase: Spa2297_32965.
